Glycolysis / Gluconeogenesis - Candidatus Planktophila limnetica
KEGG pathway plim00010
Organism: Candidatus Planktophila limnetica (Prokaryotes > Bacteria > Actinomycetota > Planktophila)
Projected from a reference pathway through KEGG orthologs, so not all of it need apply to this organism.
Class: Metabolism > Carbohydrate metabolism

Glycolysis is the process of converting glucose into pyruvate and generating small amounts of ATP (energy) and NADH (reducing power). It is a central pathway that produces important precursor metabolites: six-carbon compounds of glucose-6P and fructose-6P and three-carbon compounds of glycerone-P, glyceraldehyde-3P, glycerate-3P, phosphoenolpyruvate, and pyruvate. Acetyl-CoA, another important precursor metabolite, is produced by oxidative decarboxylation of pyruvate. When the enzyme genes of this pathway are examined in completely sequenced genomes, the reaction steps of three-carbon compounds from glycerone-P to pyruvate form a conserved core module, which is found in almost all organisms and which sometimes contains operon structures in bacterial genomes. Gluconeogenesis is a synthesis pathway of glucose from noncarbohydrate precursors. It is essentially a reversal of glycolysis with minor variations of alternative paths.

## Glycolysis (Embden-Meyerhof pathway), glucose => pyruvate (module M00001, complete in this genome)
1) alpha-D-Glucose => alpha-D-Glucose 6-phosphate. ATP + alpha-D-Glucose <=> ADP + alpha-D-Glucose 6-phosphate (R01786, EC 2.7.1.2). Catalysed by glucokinase: PHILAsVB114_02845.
2) alpha-D-Glucose 6-phosphate <=> D-Fructose 6-phosphate (R13199, EC 5.3.1.9). Catalysed by glucose-6-phosphate isomerase: PHILAsVB114_03830.
3) D-Fructose 6-phosphate => D-Fructose 1,6-bisphosphate. ATP + D-Fructose 6-phosphate <=> ADP + D-Fructose 1,6-bisphosphate (R00756, EC 2.7.1.11). Catalysed by ATP-dependent phosphofructokinase / diphosphate-dependent phosphofructokinase: PHILAsVB114_04280.
4) D-Fructose 1,6-bisphosphate <=> Glycerone phosphate + D-Glyceraldehyde 3-phosphate (R01068, EC 4.1.2.13). Catalysed by fructose-bisphosphate aldolase, class II: PHILAsVB114_00400.
5) Glycerone phosphate <=> D-Glyceraldehyde 3-phosphate. D-Glyceraldehyde 3-phosphate <=> Glycerone phosphate (R01015, EC 5.3.1.1). Catalysed by triosephosphate isomerase (TIM): PHILAsVB114_03845.
6) D-Glyceraldehyde 3-phosphate <=> 3-Phospho-D-glyceroyl phosphate. D-Glyceraldehyde 3-phosphate + Orthophosphate + NAD+ <=> 3-Phospho-D-glyceroyl phosphate + NADH + H+ (R01061, EC 1.2.1.12). Catalysed by glyceraldehyde 3-phosphate dehydrogenase (phosphorylating): PHILAsVB114_03855.
7) 3-Phospho-D-glyceroyl phosphate <=> 3-Phospho-D-glycerate. ATP + 3-Phospho-D-glycerate <=> ADP + 3-Phospho-D-glyceroyl phosphate (R01512, EC 2.7.2.3). Catalysed by phosphoglycerate kinase: PHILAsVB114_03850.
8) 3-Phospho-D-glycerate <=> 2-Phospho-D-glycerate. 2-Phospho-D-glycerate <=> 3-Phospho-D-glycerate (R01518, EC 5.4.2.11). Catalysed by 2,3-bisphosphoglycerate-dependent phosphoglycerate mutase: PHILAsVB114_00680.
9) 2-Phospho-D-glycerate <=> Phosphoenolpyruvate. 2-Phospho-D-glycerate <=> Phosphoenolpyruvate + H2O (R00658, EC 4.2.1.11). Catalysed by enolase 1/2/3: PHILAsVB114_00990.
10) Phosphoenolpyruvate => Pyruvate. ATP + Pyruvate <=> ADP + Phosphoenolpyruvate (R00200, EC 2.7.1.40). Catalysed by pyruvate kinase: PHILAsVB114_03950.

## Pyruvate oxidation, pyruvate => acetyl-CoA (module M00307, complete in this genome)
1) Pyruvate + Thiamin diphosphate => 2-(alpha-Hydroxyethyl)thiamine diphosphate. Pyruvate + Thiamin diphosphate <=> 2-(alpha-Hydroxyethyl)thiamine diphosphate + CO2 (R00014, EC 1.2.4.1). Catalysed by pyruvate dehydrogenase E1 component: PHILAsVB114_05670.
2) 2-(alpha-Hydroxyethyl)thiamine diphosphate + Enzyme N6-(lipoyl)lysine <=> [Dihydrolipoyllysine-residue acetyltransferase] S-acetyldihydrolipoyllysine + Thiamin diphosphate (R03270, EC 1.2.4.1). Catalysed by pyruvate dehydrogenase E1 component: PHILAsVB114_05670.
3) [Dihydrolipoyllysine-residue acetyltransferase] S-acetyldihydrolipoyllysine <=> Acetyl-CoA + Enzyme N6-(dihydrolipoyl)lysine. Acetyl-CoA + Enzyme N6-(dihydrolipoyl)lysine <=> CoA + [Dihydrolipoyllysine-residue acetyltransferase] S-acetyldihydrolipoyllysine (R02569, EC 2.3.1.12). Catalysed by pyruvate dehydrogenase E2 component (dihydrolipoyllysine-residue acetyltransferase): PHILAsVB114_02960.
  Alternative to steps 1-3: Pyruvate => Acetyl-CoA. Pyruvate + CoA + NAD+ <=> Acetyl-CoA + CO2 + NADH + H+ (R00209, EC 1.2.1.104). Catalysed by pyruvate dehydrogenase E1 component: PHILAsVB114_05670; dihydrolipoyl dehydrogenase: PHILAsVB114_02965; pyruvate dehydrogenase E2 component (dihydrolipoyllysine-residue acetyltransferase): PHILAsVB114_02960.
4) Enzyme N6-(dihydrolipoyl)lysine <=> Enzyme N6-(lipoyl)lysine. Enzyme N6-(dihydrolipoyl)lysine + NAD+ <=> Enzyme N6-(lipoyl)lysine + NADH + H+ (R07618, EC 1.8.1.4). Catalysed by dihydrolipoyl dehydrogenase: PHILAsVB114_02965.

## Further reactions
  D-Fructose 1,6-bisphosphate => D-Fructose 6-phosphate. D-Fructose 1,6-bisphosphate + H2O <=> D-Fructose 6-phosphate + Orthophosphate (R00762, EC 3.1.3.11). Catalysed by fructose-1,6-bisphosphatase II: PHILAsVB114_05730.
  alpha-D-Glucose <=> beta-D-Glucose (R01602, EC 5.1.3.3). Catalysed by aldose 1-epimerase: PHILAsVB114_00610.
  beta-D-Glucose => beta-D-Glucose 6-phosphate. ATP + beta-D-Glucose <=> ADP + beta-D-Glucose 6-phosphate (R01600, EC 2.7.1.2). Catalysed by glucokinase: PHILAsVB114_02845.
  alpha-D-Glucose 6-phosphate <=> beta-D-Glucose 6-phosphate (R02739, EC 5.3.1.9). Catalysed by glucose-6-phosphate isomerase: PHILAsVB114_03830.
  alpha-D-Glucose 6-phosphate <=> beta-D-Fructose 6-phosphate (R02740, EC 5.3.1.9). Catalysed by glucose-6-phosphate isomerase: PHILAsVB114_03830.
  D-Fructose 6-phosphate <=> D-Fructose 1,6-bisphosphate. Diphosphate + D-Fructose 6-phosphate <=> Orthophosphate + D-Fructose 1,6-bisphosphate (R00764, EC 2.7.1.90). Catalysed by ATP-dependent phosphofructokinase / diphosphate-dependent phosphofructokinase: PHILAsVB114_04280.
  Acetate => Acetyl-CoA. ATP + Acetate + CoA <=> AMP + Diphosphate + Acetyl-CoA (R00235, EC 6.2.1.1). Catalysed by acetyl-CoA synthetase: PHILAsVB114_00395.
  Acetaldehyde <=> Acetate. Acetaldehyde + NAD+ + H2O <=> Acetate + NADH + H+ (R00710, EC 1.2.1.3). Catalysed by aldehyde dehydrogenase (NAD+): PHILAsVB114_01615.
  Ethanol <=> Acetaldehyde. Ethanol + NADP+ <=> Acetaldehyde + NADPH + H+ (R00746, EC 1.1.1.2). Catalysed by alcohol dehydrogenase (NADP+): PHILAsVB114_03415.

## Compounds on the reference map, across all species
Pyruvate; Acetyl-CoA; D-Glucose; Acetate; Oxaloacetate; Thiamin diphosphate; Phosphoenolpyruvate; Acetaldehyde; D-Fructose 6-phosphate; D-Glucose 1-phosphate; Glycerone phosphate; D-Glyceraldehyde 3-phosphate; (S)-Lactate; 3-Phospho-D-glycerate; beta-D-Glucose; 3-Phospho-D-glyceroyl phosphate; alpha-D-Glucose; D-Fructose 1,6-bisphosphate; Ethanol; 2-Phospho-D-glycerate; alpha-D-Glucose 6-phosphate; 2,3-Bisphospho-D-glycerate; beta-D-Glucose 6-phosphate; Salicin; 2-(alpha-Hydroxyethyl)thiamine diphosphate; Arbutin; Arbutin 6-phosphate; Salicin 6-phosphate; Enzyme N6-(lipoyl)lysine; Enzyme N6-(dihydrolipoyl)lysine; [Dihydrolipoyllysine-residue acetyltransferase] S-acetyldihydrolipoyllysine

## Modules complete in this genome
  Glycolysis, core module involving three-carbon compounds (M00002)
  Glycolysis (Embden-Meyerhof pathway), glucose => pyruvate (M00001)
  Pyruvate oxidation, pyruvate => acetyl-CoA (M00307)

## Related pathways
  Citrate cycle (TCA cycle); Pentose phosphate pathway; Starch and sucrose metabolism; Pyruvate metabolism; Propanoate metabolism; Carbon fixation by Calvin cycle
